Organism: Drosophila sechellia. Proteins placed by automatic annotation (unreviewed entries).

Other members. Genes: Dsec\GM17049 (Dsec_GM17049, B4I5M8)

Pathway: L-methionine biosynthesis via de novo pathway (amino-acid biosynthesis) in Drosophila sechellia.
